Organism: Carica papaya
Source: MapMan bin assignment (PLAZA 5.0)

Unwinding factor (1):
Cpa.g.sc28.141

Unwinding factor (2):
Cpa.g.sc33.43, Cpa.g.sc37.183

EIF4F unwinding complex (1):
Cpa.g.sc52.78

EIF-iso4F unwinding complex (2):
Cpa.g.sc44.11, Cpa.g.sc46.175

Poly-A-tail binding factor (6):
Cpa.g.sc200.24, Cpa.g.sc21.171, Cpa.g.sc25.32, Cpa.g.sc26.121, Cpa.g.sc5.121, Cpa.g.sc55.115

RNA-cap-binding factor (1):
Cpa.g.sc51.133

MapMan bin: Protein biosynthesis > translation initiation > mRNA loading
Identifier: 17.4.2
Parent bin: Protein biosynthesis > translation initiation
Child terms with annotated genes: Protein biosynthesis > translation initiation > mRNA loading > mRNA unwinding factor (eIF4A) (1); Protein biosynthesis > translation initiation > mRNA loading > mRNA unwinding factor (eIF4B) (2); Protein biosynthesis > translation initiation > mRNA loading > eIF4F mRNA unwinding complex (1); Protein biosynthesis > translation initiation > mRNA loading > eIF-iso4F unwinding complex (2); Protein biosynthesis > translation initiation > mRNA loading > mRNA poly-A-tail binding factor (PABP) (6); Protein biosynthesis > translation initiation > mRNA loading > RNA-cap-binding factor (4EHP) (1)
